# Carbon fixation in photosynthetic organisms - Mycobacterium tuberculosis H37Rv
KEGG pathway mtv00710
Organism: Mycobacterium tuberculosis H37Rv (Prokaryotes > Bacteria > Actinomycetota > Mycobacterium)
Projected from a reference pathway through KEGG orthologs, so not all of it need apply to this organism.
Class: Metabolism > Energy metabolism

## Reductive pentose phosphate cycle (Calvin cycle) (module M00165, partly present)
(1) CO2 + D-Ribulose 1,5-bisphosphate => 3-Phospho-D-glycerate. Reaction R00024. No gene is listed for this step.
(2) 3-Phospho-D-glycerate => 3-Phospho-D-glyceroyl phosphate. ATP + 3-Phospho-D-glycerate <=> ADP + 3-Phospho-D-glyceroyl phosphate (R01512, EC 2.7.2.3). Catalysed by phosphoglycerate kinase: RVBD_1437.
(3) 3-Phospho-D-glyceroyl phosphate => D-Glyceraldehyde 3-phosphate. D-Glyceraldehyde 3-phosphate + Orthophosphate + NAD+ <=> 3-Phospho-D-glyceroyl phosphate + NADH + H+ (R01061, EC 1.2.1.12). Catalysed by glyceraldehyde 3-phosphate dehydrogenase (phosphorylating): RVBD_1436.
(4) D-Glyceraldehyde 3-phosphate <=> Glycerone phosphate (R01015, EC 5.3.1.1). Catalysed by triosephosphate isomerase (TIM): RVBD_1438.
(5) D-Glyceraldehyde 3-phosphate + Glycerone phosphate => D-Fructose 1,6-bisphosphate. D-Fructose 1,6-bisphosphate <=> Glycerone phosphate + D-Glyceraldehyde 3-phosphate (R01068, EC 4.1.2.13). Catalysed by fructose-bisphosphate aldolase, class II: RVBD_0363c.
(6) D-Fructose 1,6-bisphosphate => D-Fructose 6-phosphate. D-Fructose 1,6-bisphosphate + H2O <=> D-Fructose 6-phosphate + Orthophosphate (R00762, EC 3.1.3.11). Catalysed by fructose-1,6-bisphosphatase II: RVBD_1099c.
(7) D-Fructose 6-phosphate + D-Glyceraldehyde 3-phosphate <=> D-Erythrose 4-phosphate + D-Xylulose 5-phosphate (R01067, EC 2.2.1.1). Catalysed by transketolase: RVBD_1449c.
(8) D-Erythrose 4-phosphate + Glycerone phosphate => Sedoheptulose 1,7-bisphosphate. Sedoheptulose 1,7-bisphosphate <=> Glycerone phosphate + D-Erythrose 4-phosphate (R01829, EC 4.1.2.13). Catalysed by fructose-bisphosphate aldolase, class II: RVBD_0363c.
(9) From the product of step 7: D-Erythrose 4-phosphate + D-Fructose 6-phosphate => Sedoheptulose 7-phosphate + D-Glyceraldehyde 3-phosphate. Sedoheptulose 7-phosphate + D-Glyceraldehyde 3-phosphate <=> D-Erythrose 4-phosphate + D-Fructose 6-phosphate (R08575, EC 2.2.1.2). Catalysed by transaldolase: RVBD_1448c.
(10) From the product of step 8: Sedoheptulose 1,7-bisphosphate => Sedoheptulose 7-phosphate. Reaction R01845. No gene is listed for this step.
(11) Sedoheptulose 7-phosphate + D-Glyceraldehyde 3-phosphate <=> D-Ribose 5-phosphate + D-Xylulose 5-phosphate (R01641, EC 2.2.1.1). Catalysed by transketolase: RVBD_1449c.
(12) D-Ribose 5-phosphate <=> D-Ribulose 5-phosphate (R01056, EC 5.3.1.6). Catalysed by ribose 5-phosphate isomerase B: RVBD_2465c.
(13) From the product of step 11: D-Xylulose 5-phosphate => D-Ribulose 5-phosphate. D-Ribulose 5-phosphate <=> D-Xylulose 5-phosphate (R01529, EC 5.1.3.1). Catalysed by ribulose-phosphate 3-epimerase: RVBD_1408.
(14) D-Ribulose 5-phosphate => D-Ribulose 1,5-bisphosphate. Reaction R01523. No gene is listed for this step.

## Further reactions
Oxaloacetate => (S)-Malate. (S)-Malate + NAD+ <=> Oxaloacetate + NADH + H+ (R00342, EC 1.1.1.37). Catalysed by malate dehydrogenase: RVBD_1240.
Pyruvate => Phosphoenolpyruvate. ATP + Pyruvate + Orthophosphate <=> AMP + Phosphoenolpyruvate + Diphosphate (R00206, EC 2.7.9.1). Catalysed by pyruvate, orthophosphate dikinase: RVBD_1127c.

## Compounds on the reference map, across all species
H2O; CO2; Pyruvate; Oxaloacetate; L-Alanine; L-Aspartate; Phosphoenolpyruvate; D-Fructose 6-phosphate; Glycerone phosphate; D-Ribose 5-phosphate; D-Glyceraldehyde 3-phosphate; (S)-Malate; 3-Phospho-D-glycerate; D-Ribulose 5-phosphate; D-Xylulose 5-phosphate; 3-Phospho-D-glyceroyl phosphate; D-Erythrose 4-phosphate; D-Fructose 1,6-bisphosphate; Sedoheptulose 1,7-bisphosphate; D-Ribulose 1,5-bisphosphate; Sedoheptulose 7-phosphate

## Related pathways
Glycolysis / Gluconeogenesis; Phenylalanine, tyrosine and tryptophan biosynthesis; Glyoxylate and dicarboxylate metabolism; Other carbon fixation pathways
